Carbapenem biosynthesis - Polynucleobacter paludilacus
KEGG pathway ppal00332
Organism: Polynucleobacter paludilacus (Prokaryotes > Bacteria > Betaproteobacteria > Polynucleobacter)
Genes are placed on KEGG's reference pathway by orthology. The organism may not use every step.
Class: Metabolism > Biosynthesis of other secondary metabolites

Carbapenems are broad-spectrum beta-lactam antibiotics, which are often considered as the antibiotics of last resort. A naturally occurring carbapenem, thienamycin, was first discovered in Streptomyces cattleya. This diagram shows how a simple carbapenem, carbapenem-3-carboxylate, is synthesized from malonyl-CoA and pyrroline-5-carboxylate. For structurally complex carbapenems, such as thienamycin, olivanic acid, epi-thienamycin and carbapenems of the OA-6129 group, uncertainty remains about the mechanism and timing for the inversion of the C-5 carbapenam bridgehead, the desaturation of the C-2/C-3 bond and the attachment of the C-2 and C-6 side chains.

## Reactions
L-Glutamate => L-Glutamyl 5-phosphate. ATP + L-Glutamate <=> ADP + L-Glutamyl 5-phosphate (R00239, EC 2.7.2.11). Catalysed by glutamate 5-kinase: proB (AOC06_01035).
L-Glutamyl 5-phosphate => L-Glutamate 5-semialdehyde. L-Glutamate 5-semialdehyde + Orthophosphate + NADP+ <=> L-Glutamyl 5-phosphate + NADPH + H+ (R03313, EC 1.2.1.41). Catalysed by glutamate-5-semialdehyde dehydrogenase: AOC06_01225.
